Glycine, serine and threonine metabolism - Metamycoplasma phocicerebrale
KEGG pathway mphc00260
Organism: Metamycoplasma phocicerebrale (Prokaryotes > Bacteria > Mycoplasmatota > Metamycoplasma)
The steps and any description are KEGG's general ones. This genome's genes are matched to them by orthology.
Class: Metabolism > Amino acid metabolism

[Reactions]
  Glycine <=> L-Serine. 5,10-Methylenetetrahydrofolate + Glycine + H2O <=> Tetrahydrofolate + L-Serine (R00945, EC 2.1.2.1). Catalysed by glycine hydroxymethyltransferase: DMC14_002320.
  2-Phospho-D-glycerate <=> 3-Phospho-D-glycerate (R01518, EC 5.4.2.12). Catalysed by 2,3-bisphosphoglycerate-independent phosphoglycerate mutase: DMC14_000610.
